One subsystem of EMBL GEMs Bacillus azotoformans LMG 9581, a genome-scale metabolic model of Bacillus azotoformans LMG 9581: 6 reactions and 6 genes.
The model file names no subsystems; reactions are grouped by the subsystem or pathway that their identifiers have in BiGG, VMH, KEGG or MetaCyc, so a group may be only a fragment of its pathway.

1. Isocitrate lyase, EC 4.1.3.1
   Isocitrate -> Glyoxylate + Succinate  (cytosol)
   Genes: aceA [WP_003329359_1]

2. Malate synthase, EC 2.3.3.9
   Acetyl-CoA + Glyoxylate + H2O -> CoA + H+ + L-Malate  (cytosol)
   Genes: P9E47_RS18615 [WP_003332934_1]

3. Malic enzyme (NADP), EC 1.1.1.40
   L-Malate + NADP+ -> CO2 + NADPH + Pyruvate  (cytosol)
   Genes: P9E47_RS21845 [WP_003331272_1]

4. Inorganic diphosphatase, EC 3.6.1.1
   H2O + Diphosphate -> H+ + 2 Phosphate  (cytosol)
   Genes: P9E47_RS11810 [WP_003330040_1] or P9E47_RS20850 [WP_003330165_1]

5. Inorganic triphosphatase, EC 3.6.1.25
   H2O + Inorganic triphosphate -> H+ + Phosphate + Diphosphate  (cytosol)
   Genes: P9E47_RS11810 [WP_003330040_1]

6. Phosphoenolpyruvate carboxykinase, EC 4.1.1.49
   ATP + Oxaloacetate -> ADP + CO2 + Phosphoenolpyruvate  (cytosol)
   Genes: pckA [WP_003333216_1]

Subsystem: Anaplerotic Reactions